Organism: Cecembia rubra. Proteins placed by automatic annotation (unreviewed entries).

Sub-pathway: L-valine from pyruvate
Step 1 of 4: acetolactate synthase (EC 2.2.1.6). Genes: CLV48_103198 (A0A2P8E882), CLV48_103199 (A0A2P8E886)
  2 pyruvate + H(+) = (2S)-2-acetolactate + CO2 [RHEA:25249]
Step 3 of 4: dihydroxy-acid dehydratase (EC 4.2.1.9). Genes: ilvD (CLV48_103200, A0A2P8E892)
  (2R)-2,3-dihydroxy-3-methylbutanoate = 3-methyl-2-oxobutanoate + H2O [RHEA:24809]
  (2R,3R)-2,3-dihydroxy-3-methylpentanoate = (S)-3-methyl-2-oxopentanoate + H2O [RHEA:27694]
Step 4 of 4: branched-chain-amino-acid transaminase (EC 2.6.1.42). Genes: CLV48_106169 (A0A2P8E376)
  L-isoleucine + 2-oxoglutarate = (S)-3-methyl-2-oxopentanoate + L-glutamate [RHEA:24801]
  L-valine + 2-oxoglutarate = 3-methyl-2-oxobutanoate + L-glutamate [RHEA:24813]
  L-leucine + 2-oxoglutarate = 4-methyl-2-oxopentanoate + L-glutamate [RHEA:18321]

Not placed at a step:
Other members. Genes: CLV48_103197 (A0A2P8E868)

Pathway: L-valine biosynthesis (amino-acid biosynthesis) in Cecembia rubra.
